Organism: Daedalea quercina L-15889. Proteins placed by automatic annotation (unreviewed entries).

Member: UDP-N-acetylglucosamine--dolichyl-phosphate N-acetylglucosaminephosphotransferase (EC 2.7.8.15). Genes: DAEQUDRAFT_678246 (A0A165LMY4)
  a di-trans,poly-cis-dolichyl phosphate + UDP-N-acetyl-alpha-D-glucosamine = an N-acetyl-alpha-D-glucosaminyl-diphospho-di-trans,poly-cis-dolichol + UMP [RHEA:13289]
Member: dolichyl-phosphate-mannose--protein mannosyltransferase (EC 2.4.1.109). Genes: DAEQUDRAFT_125764 (A0A165RZE1), DAEQUDRAFT_763452 (A0A165SGS3)
  a di-trans,poly-cis-dolichyl beta-D-mannosyl phosphate + L-seryl-[protein] = 3-O-(alpha-D-mannosyl)-L-seryl-[protein] + a di-trans,poly-cis-dolichyl phosphate + H(+) [RHEA:17377]
  a di-trans,poly-cis-dolichyl beta-D-mannosyl phosphate + L-threonyl-[protein] = 3-O-(alpha-D-mannosyl)-L-threonyl-[protein] + a di-trans,poly-cis-dolichyl phosphate + H(+) [RHEA:53396]
Member: dolichyl-phosphate beta-D-mannosyltransferase (EC 2.4.1.83). Genes: DAEQUDRAFT_725186 (A0A165REG7)
  a di-trans,poly-cis-dolichyl phosphate + GDP-alpha-D-mannose = a di-trans,poly-cis-dolichyl beta-D-mannosyl phosphate + GDP [RHEA:21184]
Member: dolichyl-diphosphooligosaccharide--protein glycotransferase (EC 2.4.99.18). Genes: DAEQUDRAFT_710531 (A0A165QCZ8)
  a di-trans,poly-cis-dolichyl diphosphooligosaccharide + L-asparaginyl-[protein] = N(4)-(oligosaccharide-(1->4)-N-acetyl-beta-D-glucosaminyl-(1->4)-N-acetyl-beta-D-glucosaminyl)-L-asparaginyl-[protein] + a di-trans,poly-cis-dolichyl diphosphate + H(+) [RHEA:22980]
Member: GDP-Man:Man2GlcNAc2-PP-dolichol alpha-1,6-mannosyltransferase (EC 2.4.1.257); GDP-Man:Man1GlcNAc2-PP-dolichol alpha-1,3-mannosyltransferase (EC 2.4.1.132). Genes: DAEQUDRAFT_661062 (A0A165TWD6)
  an alpha-D-Man-(1->3)-beta-D-Man-(1->4)-beta-D-GlcNAc-(1->4)-alpha-D-GlcNAc-diphospho-di-trans,poly-cis-dolichol + GDP-alpha-D-mannose = an alpha-D-Man-(1->3)-[alpha-D-Man-(1->6)]-beta-D-Man-(1->4)-beta-D-GlcNAc-(1->4)-alpha-D-GlcNAc-diphospho-di-trans,poly-cis-dolichol + GDP + H(+) [RHEA:29519]
  a beta-D-Man-(1->4)-beta-D-GlcNAc-(1->4)-alpha-D-GlcNAc-diphospho-di-trans,poly-cis-dolichol + GDP-alpha-D-mannose = an alpha-D-Man-(1->3)-beta-D-Man-(1->4)-beta-D-GlcNAc-(1->4)-alpha-D-GlcNAc-diphospho-di-trans,poly-cis-dolichol + GDP + H(+) [RHEA:29515]
Member: GDP-Man:Man3GlcNAc2-PP-dolichol alpha-1,2-mannosyltransferase (EC 2.4.1.131). Genes: DAEQUDRAFT_732973 (A0A165LAX5)
  an alpha-D-Man-(1->3)-[alpha-D-Man-(1->6)]-beta-D-Man-(1->4)-beta-D-GlcNAc-(1->4)-alpha-D-GlcNAc-diphospho-di-trans,poly-cis-dolichol + 2 GDP-alpha-D-mannose = an alpha-D-Man-(1->2)-alpha-D-Man-(1->2)-alpha-D-Man-(1->3)-[alpha-D-Man-(1->6)]-beta-D-Man-(1->4)-beta-D-GlcNAc-(1->4)-alpha-D-GlcNAc-diphospho-di-trans,poly-cis-dolichol + 2 GDP + 2 H(+) [RHEA:29523]
Member: dolichyl-P-Man:Man5GlcNAc2-PP-dolichol alpha-1,3-mannosyltransferase (EC 2.4.1.258). Genes: DAEQUDRAFT_712390 (A0A165PGZ9)
  an alpha-D-Man-(1->2)-alpha-D-Man-(1->2)-alpha-D-Man-(1->3)-[alpha-D-Man-(1->6)]-beta-D-Man-(1->4)-beta-D-GlcNAc-(1->4)-alpha-D-GlcNAc-diphospho-di-trans,poly-cis-dolichol + a di-trans,poly-cis-dolichyl beta-D-mannosyl phosphate = an alpha-D-Man-(1->2)-alpha-D-Man-(1->2)-alpha-D-Man-(1->3)-[alpha-D-Man-(1->3)-alpha-D-Man-(1->6)]-beta-D-Man-(1->4)-beta-D-GlcNAc-(1->4)-alpha-D-GlcNAc-diphospho-di-trans,poly-cis-dolichol + a di-trans,poly-cis-dolichyl phosphate + H(+) [RHEA:29527]
Member: dolichyl-P-Man:Man7GlcNAc2-PP-dolichol alpha-1,6-mannosyltransferase (EC 2.4.1.260). Genes: DAEQUDRAFT_673185 (A0A165NV15)
  an alpha-D-Man-(1->2)-alpha-D-Man-(1->2)-alpha-D-Man-(1->3)-[alpha-D-Man-(1->2)-alpha-D-Man-(1->3)-alpha-D-Man-(1->6)]-beta-D-Man-(1->4)-beta-D-GlcNAc-(1->4)-alpha-D-GlcNAc-diphospho-di-trans,poly-cis-dolichol + a di-trans,poly-cis-dolichyl beta-D-mannosyl phosphate = an alpha-D-Man-(1->2)-alpha-D-Man-(1->2)-alpha-D-Man-(1->3)-[alpha-D-Man-(1->2)-alpha-D-Man-(1->3)-[alpha-D-Man-(1->6)]-alpha-D-Man-(1->6)]-beta-D-Man-(1->4)-beta-D-GlcNAc-(1->4)-alpha-D-GlcNAc-diphospho-di-trans,poly-cis-dolichol + a di-trans,poly-cis-dolichyl phosphate + H(+) [RHEA:29535]
Member: dolichyl-P-Glc:Glc1Man9GlcNAc2-PP-dolichol alpha-1,3-glucosyltransferase (EC 2.4.1.265). Genes: DAEQUDRAFT_706928 (A0A165S653)
  an alpha-D-Glc-(1->3)-alpha-D-Man-(1->2)-alpha-D-Man-(1->2)-alpha-D-Man-(1->3)-[alpha-D-Man-(1->2)-alpha-D-Man-(1->3)-[alpha-D-Man-(1->2)-alpha-D-Man-(1->6)]-alpha-D-Man-(1->6)]-beta-D-Man-(1->4)-beta-D-GlcNAc-(1->4)-alpha-D-GlcNAc-diphospho-di-trans,poly-cis-dolichol + a di-trans,poly-cis-dolichyl beta-D-glucosyl phosphate = an alpha-D-Glc-(1->3)-alpha-D-Glc-(1->3)-alpha-D-Man-(1->2)-alpha-D-Man-(1->2)-alpha-D-Man-(1->3)-[alpha-D-Man-(1->2)-alpha-D-Man-(1->3)-[alpha-D-Man-(1->2)-alpha-D-Man-(1->6)]-alpha-D-Man-(1->6)]-beta-D-Man-(1->4)-beta-D-GlcNAc-(1->4)-alpha-D-GlcNAc-diphospho-di-trans,poly-cis-dolichol + a di-trans,poly-cis-dolichyl phosphate + H(+) [RHEA:31307]
Member: ditrans,polycis-polyprenyl diphosphate synthase [(2E,6E)-farnesyl diphosphate specific] (EC 2.5.1.87). Genes: DAEQUDRAFT_754878 (A0A165T2L5)
  n isopentenyl diphosphate + (2E,6E)-farnesyl diphosphate = a di-trans,poly-cis-polyprenyl diphosphate + n diphosphate [RHEA:53008]
Member: dolichyl-phosphate-mannose--protein mannosyltransferase (EC 2.4.1.109). Genes: DAEQUDRAFT_679382 (A0A165L643)
  a di-trans,poly-cis-dolichyl beta-D-mannosyl phosphate + L-threonyl-[protein] = 3-O-(alpha-D-mannosyl)-L-threonyl-[protein] + a di-trans,poly-cis-dolichyl phosphate + H(+) [RHEA:53396]
  a di-trans,poly-cis-dolichyl beta-D-mannosyl phosphate + L-seryl-[protein] = 3-O-(alpha-D-mannosyl)-L-seryl-[protein] + a di-trans,poly-cis-dolichyl phosphate + H(+) [RHEA:17377]
Other members. Genes: DAEQUDRAFT_677061 (A0A165M714), DAEQUDRAFT_672610 (A0A165P410), DAEQUDRAFT_726957 (A0A165Q747), DAEQUDRAFT_691230 (A0A165QE41), DAEQUDRAFT_721161 (A0A165TNN3), DAEQUDRAFT_702167 (A0A165TVN3), DAEQUDRAFT_186186 (A0A165U1T5), DAEQUDRAFT_682537 (A0A165U7U0), DAEQUDRAFT_659673 (A0A165UID0)

Pathway: protein glycosylation (protein modification) in Daedalea quercina L-15889.
